Organism: Mus musculus (translated from human by orthology)
Evidence: text mining, prediction, high-throughput screens or automatic expansion of pathway diagrams; not curated as such by hand

Text-mined or predicted regulation:
Transcription factors without a cited paper, each regulates transcription of [this gene product]: Brf2 [ReMap, DoRothEA confidence D]; Cebpa, Ets1, Foxa1, Hnf4a, Runx1 [PAZAR, DoRothEA confidence D]

Target: Hdhd2
Identifier: Q3UGR5
Protein name: Haloacid dehalogenase-like hydrolase domain-containing protein 2